EMBL GEMs Nostocales cyanobacterium HT 58 2: Lysine biosynthesis
Organism: Nostocales cyanobacterium HT 58 2
3 reactions and 1 gene.
The model file names no subsystems; reactions are grouped by the subsystem or pathway that their identifiers have in BiGG, VMH, KEGG or MetaCyc, so a group may be only a fragment of its pathway.

reaction | equation | compartment | EC | gene rule | PMID
THPAT: L-2,3,4,5-tetrahydrodipicolinate N2-acetyltransferase | Acetyl-CoA + H2O + 2,3,4,5-Tetrahydrodipicolinate → CoA + N-Acetyl-L-2-amino-6-oxopimelate | cytosol | 2.3.1.89 | WP_087545510.1 | -
ADAPAT: E N-acetyl-L,L-diaminopimelate aminotransferase | L-Glutamate + N-Acetyl-L-2-amino-6-oxopimelate ⇌ 2-Oxoglutarate + N6-Acetyl-LL-2,6-diaminoheptanedioate | cytosol | 2.6.1.- | - | -
DAPDA: N-acetyl-L,L-diaminopimelate deacetylase | H2O + N6-Acetyl-LL-2,6-diaminoheptanedioate ⇌ LL-2,6-Diaminoheptanedioate + Acetate | cytosol | 3.5.1.47 | - | -